Lipoprotein biosynthesis (diacylglyceryl transfer) in Staphylococcus simiae CCM 7213 = CCUG 51256

Class: Protein modification. Proteins placed by automatic annotation (unreviewed entries).

Member: phosphatidylglycerol--prolipoprotein diacylglyceryl transferase (EC 2.5.1.145). Genes: lgt (SS7213T_10824, G5JL03)
  L-cysteinyl-[prolipoprotein] + a 1,2-diacyl-sn-glycero-3-phospho-(1'-sn-glycerol) = an S-1,2-diacyl-sn-glyceryl-L-cysteinyl-[prolipoprotein] + sn-glycerol 1-phosphate + H(+) [RHEA:56712]
